FAD biosynthesis in Aliigemmobacter aestuarii

Class: Cofactor biosynthesis. Proteins placed by automatic annotation (unreviewed entries).

Sub-pathway: FAD from FMN
Step 1 of 1: FAD synthase (EC 2.7.7.2); riboflavin kinase (EC 2.7.1.26). Genes: E7811_04310 (A0A4S3MS81)
  FMN + ATP + H(+) = FAD + diphosphate [RHEA:17237]
  riboflavin + ATP = FMN + ADP + H(+) [RHEA:14357]
